AGORA2 Paeniclostridium sordellii R30684: Vitamin B6 metabolism
Organism: Paeniclostridium sordellii R30684
5 reactions and 3 genes.
Reactions are grouped by the subsystem they have in other AGORA2 strains.

reaction | equation | compartment | EC | gene rule | PMID
E4PD: Erythrose 4-phosphate dehydrogenase | D-Erythrose 4-phosphate + H2O + NAD+ ⇌ 4-Phospho-D-erythronate + 2 H+ + NADH | cytoplasm | 1.2.1.72 | Paeniclostridium_sordellii_R30684__.RAST.CDS.1210 or Paeniclostridium_sordellii_R30684__.RAST.CDS.2640 | -
PLPS: Pyridoxine biosynthesis glutamine amidotransferase | Glyceraldehyde 3-phosphate + L-glutamine + D-ribulose 5-phosphate(2-) → L-glutamate + 3 H2O + H+ + phosphate + Pyridoxal 5-phosphate | cytoplasm | 2.4.2.- | - | -
PYDAMK: Pyridoxamine Kinase | ATP + Pyridoxamine → ADP + H+ + Pyridoxamine 5-phosphate | cytoplasm | 2.7.1.35 | Paeniclostridium_sordellii_R30684__.RAST.CDS.1162 | -
PYDXK: Pyridoxal Kinase | ATP + Pyridoxal → ADP + H+ + Pyridoxal 5-phosphate | cytoplasm | 2.7.1.35 | Paeniclostridium_sordellii_R30684__.RAST.CDS.1162 | -
PYDXNK: Pyridoxine Kinase | ATP + Pyridoxine → ADP + H+ + Pyridoxine 5-phosphate | cytoplasm | 2.7.1.35 | Paeniclostridium_sordellii_R30684__.RAST.CDS.1162 | -

Genes: Paeniclostridium_sordellii_R30684__.RAST.CDS.1210, Paeniclostridium_sordellii_R30684__.RAST.CDS.2640, Paeniclostridium_sordellii_R30684__.RAST.CDS.1162